A KEGG organism pathway
Organism: Phaeoacremonium minimum (Eukaryotes > Fungi > Ascomycetes > Sordariomycetes)
Genes are placed on KEGG's reference pathway by orthology. The organism may not use every step.

[Reaction sequence 1]
Step 1: Propanoyl-CoA <=> Propenoyl-CoA. Propanoyl-CoA + Oxygen <=> Propenoyl-CoA + Hydrogen peroxide (R12356, EC 1.3.3.6). Catalysed by acyl-CoA oxidase: UCRPA7_3307.
Step 2: Propenoyl-CoA <=> 3-Hydroxypropionyl-CoA. 3-Hydroxypropionyl-CoA <=> Propenoyl-CoA + H2O (R03045, EC 4.2.1.17, 4.2.1.-). Catalysed by enoyl-CoA hydratase: UCRPA7_2237; multifunctional beta-oxidation protein: UCRPA7_5563, UCRPA7_6068.
Step 3: 3-Hydroxypropionyl-CoA => 3-Hydroxypropanoate. 3-Hydroxypropanoate + CoA <=> 3-Hydroxypropionyl-CoA + H2O (R03158, EC 3.1.2.4). Catalysed by 3-hydroxyisobutyryl-CoA hydrolase: UCRPA7_6892.
Step 4: 3-Hydroxypropanoate <=> 3-Oxopropanoate. 3-Hydroxypropanoate + NAD+ <=> 3-Oxopropanoate + NADH + H+ (R01608, EC 1.1.1.59). Catalysed by 3-hydroxyisobutyrate/3-hydroxypropionate dehydrogenase: UCRPA7_2168, UCRPA7_8112.
Step 5: 3-Oxopropanoate => Acetyl-CoA. 3-Oxopropanoate + CoA + NAD+ <=> Acetyl-CoA + CO2 + NADH + H+ (R00705, EC 1.2.1.18, 1.2.1.27). Catalysed by malonate-semialdehyde dehydrogenase (acetylating) / methylmalonate-semialdehyde dehydrogenase: UCRPA7_7725. Alternatively: 3-Oxopropanoate + CoA + NADP+ <=> Acetyl-CoA + CO2 + NADPH + H+ (R00706, EC 1.2.1.18). Catalysed by malonate-semialdehyde dehydrogenase (acetylating) / methylmalonate-semialdehyde dehydrogenase: UCRPA7_7725.

[Further reactions]
Oxaloacetate + Propanoyl-CoA <=> 2-Methylcitrate. 2-Methylcitrate + CoA <=> Propanoyl-CoA + Oxaloacetate + H2O (R00931, EC 2.3.3.5). Catalysed by 2-methylcitrate synthase: UCRPA7_4800.
2-Methylcitrate => (Z)-But-2-ene-1,2,3-tricarboxylate. 2-Methylcitrate <=> (Z)-But-2-ene-1,2,3-tricarboxylate + H2O (R04424, EC 4.2.1.79). Catalysed by 2-methylcitrate dehydratase: UCRPA7_4820.
(2S,3R)-3-Hydroxybutane-1,2,3-tricarboxylate <=> Succinate. (2S,3R)-3-Hydroxybutane-1,2,3-tricarboxylate <=> Pyruvate + Succinate (R00409, EC 4.1.3.30). Catalysed by isocitrate/methylisocitrate lyase: UCRPA7_284, UCRPA7_4799, UCRPA7_5187, UCRPA7_5984.
Propanoyl-CoA <=> Propionyladenylate. Propionyladenylate + CoA <=> AMP + Propanoyl-CoA (R00926, EC 6.2.1.1, 6.2.1.17). Catalysed by acetyl-CoA synthetase: UCRPA7_213; propionyl-CoA synthetase: UCRPA7_4585.
Propionyladenylate <=> Propanoate. ATP + Propanoate <=> Diphosphate + Propionyladenylate (R01354, EC 6.2.1.1, 6.2.1.17). Catalysed by acetyl-CoA synthetase: UCRPA7_213; propionyl-CoA synthetase: UCRPA7_4585.
Thiamin diphosphate + 2-Oxobutanoate => 2-(alpha-Hydroxypropyl)thiamine diphosphate. 2-Oxobutanoate + Thiamin diphosphate <=> 2-(alpha-Hydroxypropyl)thiamine diphosphate + CO2 (R10996, EC 1.2.4.4). Catalysed by 2-oxoisovalerate dehydrogenase E1 component subunit alpha: UCRPA7_7321; 2-oxoisovalerate dehydrogenase E1 component subunit beta: UCRPA7_2689.
2-(alpha-Hydroxypropyl)thiamine diphosphate + Enzyme N6-(lipoyl)lysine <=> Enzyme N6-(S-propyldihydrolipoyl)lysine + Thiamin diphosphate (R10997, EC 1.2.4.4). Catalysed by 2-oxoisovalerate dehydrogenase E1 component subunit alpha: UCRPA7_7321; 2-oxoisovalerate dehydrogenase E1 component subunit beta: UCRPA7_2689.
Enzyme N6-(S-propyldihydrolipoyl)lysine => Enzyme N6-(dihydrolipoyl)lysine + Propanoyl-CoA. Propanoyl-CoA + Enzyme N6-(dihydrolipoyl)lysine <=> CoA + Enzyme N6-(S-propyldihydrolipoyl)lysine (R10998, EC 2.3.1.168). Catalysed by 2-oxoisovalerate dehydrogenase E2 component (dihydrolipoyl transacylase): UCRPA7_2421.
Enzyme N6-(dihydrolipoyl)lysine => Enzyme N6-(lipoyl)lysine. Enzyme N6-(dihydrolipoyl)lysine + NAD+ <=> Enzyme N6-(lipoyl)lysine + NADH + H+ (R07618, EC 1.8.1.4). Catalysed by dihydrolipoyl dehydrogenase: UCRPA7_1946.
Propanoate <=> Propanoyl phosphate. ATP + Propanoate <=> ADP + Propanoyl phosphate (R01353, EC 2.7.2.1). Catalysed by acetate kinase: UCRPA7_7641.
beta-Alanine <=> 3-Oxopropanoate. beta-Alanine + 2-Oxoglutarate <=> 3-Oxopropanoate + L-Glutamate (R00908, EC 2.6.1.19). Catalysed by 4-aminobutyrate aminotransferase / (S)-3-amino-2-methylpropionate transaminase: UCRPA7_2287, UCRPA7_6331.
Acetyl-CoA => Malonyl-CoA. ATP + Acetyl-CoA + HCO3- <=> ADP + Orthophosphate + Malonyl-CoA (R00742, EC 6.4.1.2). Catalysed by acetyl-CoA carboxylase / biotin carboxylase 1: UCRPA7_2756.
(S)-Methylmalonate semialdehyde => Propanoyl-CoA. (S)-Methylmalonate semialdehyde + CoA + NAD+ <=> Propanoyl-CoA + CO2 + NADH + H+ (R00935, EC 1.2.1.27). Catalysed by malonate-semialdehyde dehydrogenase (acetylating) / methylmalonate-semialdehyde dehydrogenase: UCRPA7_7725.
Succinate <=> Succinyl-CoA. GTP + Succinate + CoA <=> GDP + Orthophosphate + Succinyl-CoA (R00432, EC 6.2.1.4). Catalysed by succinyl-CoA synthetase alpha subunit: UCRPA7_5772, UCRPA7_7592; succinyl-CoA synthetase beta subunit: UCRPA7_908.
(S)-Lactaldehyde <=> Methylglyoxal. (S)-Lactaldehyde + NADP+ <=> Methylglyoxal + NADPH + H+ (R02260, EC 1.1.1.283). Catalysed by NADPH-dependent methylglyoxal reductase: UCRPA7_4101, UCRPA7_4238.

The pathway described above: Propanoate metabolism - Phaeoacremonium minimum
KEGG pathway tmn00640
Class: Metabolism > Carbohydrate metabolism

[Modules complete in this genome]
Malonate semialdehyde pathway, propanoyl-CoA => acetyl-CoA (M00013)
